EMBL GEMs Kitasatospora purpeofusca NRRL B 1817: Threonine and Lysine Metabolism
Organism: Kitasatospora purpeofusca NRRL B 1817
13 reactions and 24 genes.
The model file names no subsystems; reactions are grouped by the subsystem or pathway that their identifiers have in BiGG, VMH, KEGG or MetaCyc, so a group may be only a fragment of its pathway.

1. Aspartate kinase, EC 2.7.2.4
   L-Aspartate + ATP <-> 4-Phospho-L-aspartate + ADP  (cytosol)
   Genes: OG715_RS23385 [WP_030392623_1]

2. Aspartate-semialdehyde dehydrogenase, EC 1.2.1.11
   L-Aspartate 4-semialdehyde + Nicotinamide adenine dinucleotide phosphate + Phosphate <-> 4-Phospho-L-aspartate + H+ + Nicotinamide adenine dinucleotide phosphate - reduced  (cytosol)
   Genes: WP_030391423.1 or WP_078879766.1

3. L-allo-threonine dehydrogenase, EC 1.1.1.381
   L-Allo-threonine + Nicotinamide adenine dinucleotide phosphate <-> L-2-Amino-3-oxobutanoate + H+ + Nicotinamide adenine dinucleotide phosphate - reduced  (cytosol)
   Genes: WP_030393386.1 or WP_030397931.1

4. Homoserine dehydrogenase (NADPH), EC 1.1.1.3
   L-Homoserine + Nicotinamide adenine dinucleotide phosphate <-> L-Aspartate 4-semialdehyde + H+ + Nicotinamide adenine dinucleotide phosphate - reduced  (cytosol)
   Genes: WP_030392800.1

5. Dihydrodipicolinate synthase
   L-Aspartate 4-semialdehyde + Pyruvate -> 2,3-Dihydrodipicolinate + H+ + 2 H2O  (cytosol)
   Genes: WP_030391424.1 or WP_030397649.1 or WP_030397707.1

6. Dihydrodipicolinate reductase (NADPH), EC 1.3.1.26
   2,3-Dihydrodipicolinate + H+ + Nicotinamide adenine dinucleotide phosphate - reduced -> Nicotinamide adenine dinucleotide phosphate + 2,3,4,5-Tetrahydrodipicolinate  (cytosol)
   Genes: WP_030397710.1

7. Tetrahydrodipicolinate succinylase, EC 2.3.1.117
   H2O + Succinyl-CoA + 2,3,4,5-Tetrahydrodipicolinate -> Coenzyme A + N-Succinyl-2-L-amino-6-oxoheptanedioate  (cytosol)
   Genes: WP_030396884.1 or WP_030397372.1

8. Succinyldiaminopimelate transaminase, EC 2.6.1.17
   2-Oxoglutarate + N-Succinyl-LL-2,6-diaminoheptanedioate <-> L-Glutamate + N-Succinyl-2-L-amino-6-oxoheptanedioate  (cytosol)
   Genes: WP_030392500.1 or WP_051756612.1

9. Homoserine kinase, EC 2.7.1.39
   ATP + L-Homoserine -> ADP + H+ + O-Phospho-L-homoserine  (cytosol)
   Genes: WP_030392798.1

10. Threonine synthase, EC 4.2.3.1
   H2O + O-Phospho-L-homoserine -> Phosphate + L-Threonine  (cytosol)
   Genes: WP_045941643.1 or WP_094745536.1

11. Succinyl-diaminopimelate desuccinylase, EC 3.5.1.18
   H2O + N-Succinyl-LL-2,6-diaminoheptanedioate -> LL-2,6-Diaminoheptanedioate + Succinate  (cytosol)
   Genes: WP_030392228.1 or WP_030397146.1 or WP_063764309.1

12. Diaminopimelate epimerase, EC 5.1.1.7
   LL-2,6-Diaminoheptanedioate <-> Meso-2,6-Diaminoheptanedioate  (cytosol)
   Genes: WP_030396658.1

13. Diaminopimelate decarboxylase, EC 4.1.1.20
   Meso-2,6-Diaminoheptanedioate + H+ -> CO2 + L-Lysine  (cytosol)
   Genes: WP_030391956.1 or WP_030392801.1 or WP_051756093.1